D-glycero-D-manno-heptose 7-phosphate biosynthesis in Vibrio galatheae

Class: Carbohydrate biosynthesis. Proteins placed by automatic annotation (unreviewed entries).

Sub-pathway: D-glycero-alpha-D-manno-heptose 7-phosphate and D-glycero-beta-D-manno-heptose 7-phosphate from sedoheptulose 7-phosphate
Step 1 of 1: D-sedoheptulose-7-phosphate isomerase (EC 5.3.1.28). Genes: gmhA (TW81_14065, A0A0F4NH08), gmhA (TW81_14660, A0A0F4NJV1)
  2 D-sedoheptulose 7-phosphate = D-glycero-alpha-D-manno-heptose 7-phosphate + D-glycero-beta-D-manno-heptose 7-phosphate [RHEA:27489]
